A KEGG organism pathway
Organism: Legionella cardiaca (Prokaryotes > Bacteria > other Gammaproteobacteria > Legionella)
Projected from a reference pathway through KEGG orthologs, so not all of it need apply to this organism.
Only part of this genome's gene assignments is listed here.

## Reactions
* Pyruvate => (S)-2-Acetolactate. (S)-2-Acetolactate + CO2 <=> 2 Pyruvate (R00226, EC 2.2.1.6). Catalysed by acetolactate synthase I/II/III large subunit: PXX05_11530.
* 3-Methyl-2-oxobutanoic acid => L-Valine. L-Valine + 2-Oxoglutarate <=> 3-Methyl-2-oxobutanoic acid + L-Glutamate (R01214, EC 2.6.1.42). Catalysed by branched-chain amino acid aminotransferase: PXX05_05840.
* 2-Oxobutanoate => (S)-2-Aceto-2-hydroxybutanoate. Pyruvate + 2-Oxobutanoate <=> (S)-2-Aceto-2-hydroxybutanoate + CO2 (R08648, EC 2.2.1.6). Catalysed by acetolactate synthase I/II/III large subunit: PXX05_11530.
* (S)-3-Methyl-2-oxopentanoic acid => L-Isoleucine. L-Isoleucine + 2-Oxoglutarate <=> (S)-3-Methyl-2-oxopentanoic acid + L-Glutamate (R02199, EC 2.6.1.42). Catalysed by branched-chain amino acid aminotransferase: PXX05_05840.
* L-Threonine => 2-Oxobutanoate. L-Threonine <=> 2-Oxobutanoate + Ammonia (R00996, EC 4.3.1.19). Catalysed by L-serine/L-threonine ammonia-lyase: PXX05_06535.
* 3-Methyl-2-oxobutanoic acid => L-Valine. L-Valine + H2O + NAD+ <=> 3-Methyl-2-oxobutanoic acid + Ammonia + NADH + H+ (R01434, EC 1.4.1.9). Catalysed by leucine dehydrogenase: PXX05_08635.
* (S)-3-Methyl-2-oxopentanoic acid => L-Isoleucine. L-Isoleucine + NAD+ + H2O <=> (S)-3-Methyl-2-oxopentanoic acid + Ammonia + NADH + H+ (R02196, EC 1.4.1.9). Catalysed by leucine dehydrogenase: PXX05_08635.
* L-Leucine <=> 4-Methyl-2-oxopentanoate. L-Leucine + H2O + NAD+ <=> 4-Methyl-2-oxopentanoate + Ammonia + NADH + H+ (R01088, EC 1.4.1.9). Catalysed by leucine dehydrogenase: PXX05_08635.
* L-Leucine <=> 4-Methyl-2-oxopentanoate. L-Leucine + 2-Oxoglutarate <=> 4-Methyl-2-oxopentanoate + L-Glutamate (R01090, EC 2.6.1.42). Catalysed by branched-chain amino acid aminotransferase: PXX05_05840.

This pathway is Valine, leucine and isoleucine biosynthesis - Legionella cardiaca.
KEGG pathway lcad00290
Class: Metabolism > Amino acid metabolism
